Polypeptide chain elongation in Rhodoferax antarcticus ANT.BR

Class: Protein biosynthesis. Proteins placed by automatic annotation (unreviewed entries).

Other members. Genes: efp (BLL52_3553, A0A1Q8YBK9)
